Lelliottia_amnigena_S32_bc32__testmultiplegenomes_RAST_fbamodel_SEED_model (TheMEMOLab/SalmonMicrobialGenomeAtlas_SMGA): Fatty acid biosynthesis
Organism: Lelliottia amnigena
35 reactions and 18 genes.
The model file names no subsystems; reactions are grouped by the subsystem or pathway that their identifiers have in BiGG, VMH, KEGG or MetaCyc, so a group may be only a fragment of its pathway.

reaction | equation | compartment | EC | gene rule | PMID
rxn05334_c0: (3R)-3-Hydroxybutanoyl-[acyl-carrier-protein] hydro-lyase | (R)-3-Hydroxyoctanoyl-[acyl-carrier protein] ⇌ H2O + (2E)-Octenoyl-[acp] | cytosol_0 | 2.3.1.85, 2.3.1.86, 4.2.1.58 | (Lelliottia_amnigena_S32_bc32__testmultiplegenomes.RAST.CDS.1655 or Lelliottia_amnigena_S32_bc32__testmultiplegenomes.RAST.CDS.1654) or Lelliottia_amnigena_S32_bc32__testmultiplegenomes.RAST.CDS.838 | -
rxn05325_c0: Octanoyl acyl carrier protein malonyl CoA C acyltransferasedecarboxylating oxoacyl and enoyl reducing | NADH + H+ + (2E)-Octenoyl-[acp] → NAD + Octanoyl-ACP | cytosol_0 | 1.3.1.9, 2.3.1.86 | Lelliottia_amnigena_S32_bc32__testmultiplegenomes.RAST.CDS.5386 | -
rxn05343_c0: Octanoyl acyl carrier protein malonyl acyl carrier protein C acyltransferase decarboxylating | Octanoyl-ACP + Malonyl-acyl-carrierprotein- → CO2 + 3-oxodecanoyl-acp + ACP | cytosol_0 | 2.3.1.179, 2.3.1.180, 2.3.1.41 | Lelliottia_amnigena_S32_bc32__testmultiplegenomes.RAST.CDS.4429 or Lelliottia_amnigena_S32_bc32__testmultiplegenomes.RAST.CDS.653 | -
rxn05338_c0: (3R)-3-Hydroxydecanoyl-[acyl-carrier-protein]:NADP+ oxidoreductase | NADP + (R)-3-Hydroxydecanoyl-[acyl-carrier protein] ⇌ NADPH + H+ + 3-oxodecanoyl-acp | cytosol_0 | 1.1.1.100, 2.3.1.85, 2.3.1.86 | Lelliottia_amnigena_S32_bc32__testmultiplegenomes.RAST.CDS.656 or Lelliottia_amnigena_S32_bc32__testmultiplegenomes.RAST.CDS.655 | -
rxn05458_c0: Acyl carrier protein acetyltransferase | CoA + H+ + hexadecanoyl-acp ⇌ Palmitoyl-CoA + ACP | cytosol_0 | - | Lelliottia_amnigena_S32_bc32__testmultiplegenomes.RAST.CDS.3176 or Lelliottia_amnigena_S32_bc32__testmultiplegenomes.RAST.CDS.3177 or Lelliottia_amnigena_S32_bc32__testmultiplegenomes.RAST.CDS.657 | -
rxn05465_c0: Malonyl CoA acyl carrier protein S malonyltransferase | H+ + Malonyl-CoA + ACP ⇌ CoA + Malonyl-acyl-carrierprotein- | cytosol_0 | 2.3.1.39, 2.3.1.85, 2.3.1.86 | Lelliottia_amnigena_S32_bc32__testmultiplegenomes.RAST.CDS.654 or (Lelliottia_amnigena_S32_bc32__testmultiplegenomes.RAST.CDS.3176 or Lelliottia_amnigena_S32_bc32__testmultiplegenomes.RAST.CDS.3177 or Lelliottia_amnigena_S32_bc32__testmultiplegenomes.RAST.CDS.657) | -
rxn05346_c0: butyryl acyl carrier protein malonyl acyl carrier protein C acyltransferase decarboxylating | Butyryl-ACP + Malonyl-acyl-carrierprotein- → CO2 + 3-Oxohexanoyl-[acp] + ACP | cytosol_0 | 2.3.1.179, 2.3.1.180, 2.3.1.41 | Lelliottia_amnigena_S32_bc32__testmultiplegenomes.RAST.CDS.4429 or Lelliottia_amnigena_S32_bc32__testmultiplegenomes.RAST.CDS.653 | -
rxn05337_c0: (3R)-3-Hydroxyhexanoyl-[acyl-carrier-protein]:NADP+ oxidoreductase | NADP + D-3-Hydroxyhexanoyl-[acp] ⇌ NADPH + 3-Oxohexanoyl-[acp] | cytosol_0 | 1.1.1.100, 2.3.1.85, 2.3.1.86 | Lelliottia_amnigena_S32_bc32__testmultiplegenomes.RAST.CDS.656 or Lelliottia_amnigena_S32_bc32__testmultiplegenomes.RAST.CDS.655 | -
rxn05349_c0: acetyl-CoA:[acyl-carrier-protein] S-acetyltransferase | Acetyl-CoA + ACP ⇌ CoA + Acetyl-ACP | cytosol_0 | 2.3.1.179, 2.3.1.180, 2.3.1.38 | Lelliottia_amnigena_S32_bc32__testmultiplegenomes.RAST.CDS.654 | -
rxn05347_c0: Acyl acyl carrier protein malonyl acyl carrier protein C acyltransferase decarboxylating | Malonyl-acyl-carrierprotein- + Acetyl-ACP → CO2 + Acetoacetyl-ACP + ACP | cytosol_0 | 2.3.1.179, 2.3.1.180, 2.3.1.41 | Lelliottia_amnigena_S32_bc32__testmultiplegenomes.RAST.CDS.4429 or Lelliottia_amnigena_S32_bc32__testmultiplegenomes.RAST.CDS.653 | -
rxn05339_c0: (3R)-3-Hydroxybutanoyl-[acyl-carrier protein]:NADP+ oxidoreductase | NADP + (R)-3-Hydroxybutanoyl-[acyl-carrier protein] ⇌ NADPH + Acetoacetyl-ACP | cytosol_0 | 1.1.1.100, 2.3.1.85, 2.3.1.86 | Lelliottia_amnigena_S32_bc32__testmultiplegenomes.RAST.CDS.655 or Lelliottia_amnigena_S32_bc32__testmultiplegenomes.RAST.CDS.656 | -
rxn05350_c0: hexanoyl acyl carrier protein malonyl acyl carrier protein C acyltransferase decarboxylating | H+ + Hexanoyl-ACP + Malonyl-acyl-carrierprotein- → CO2 + 3-oxooctanoyl-acp + ACP | cytosol_0 | 2.3.1.179, 2.3.1.180, 2.3.1.41 | Lelliottia_amnigena_S32_bc32__testmultiplegenomes.RAST.CDS.4429 or Lelliottia_amnigena_S32_bc32__testmultiplegenomes.RAST.CDS.653 | -
rxn05341_c0: (3R)-3-Hydroxyoctanoyl-[acyl-carrier-protein]:NADP+ oxidoreductase | NADP + (R)-3-Hydroxyoctanoyl-[acyl-carrier protein] ⇌ NADPH + H+ + 3-oxooctanoyl-acp | cytosol_0 | 1.1.1.100, 2.3.1.85, 2.3.1.86 | Lelliottia_amnigena_S32_bc32__testmultiplegenomes.RAST.CDS.656 or Lelliottia_amnigena_S32_bc32__testmultiplegenomes.RAST.CDS.655 | -
rxn08766_c0: FabH | Acetyl-CoA + Malonyl-acyl-carrierprotein- → CoA + CO2 + Acetoacetyl-ACP | cytosol_0 | 2.3.1.180 | Lelliottia_amnigena_S32_bc32__testmultiplegenomes.RAST.CDS.658 | -
rxn05348_c0: Decanoyl acyl carrier protein malonyl acyl carrier protein C acyltransferase decarboxylating | Decanoyl-ACP + Malonyl-acyl-carrierprotein- → CO2 + 3-oxododecanoyl-acp + ACP | cytosol_0 | 2.3.1.179, 2.3.1.180, 2.3.1.41 | Lelliottia_amnigena_S32_bc32__testmultiplegenomes.RAST.CDS.4429 or Lelliottia_amnigena_S32_bc32__testmultiplegenomes.RAST.CDS.653 | -
rxn05340_c0: (3R)-3-Hydroxydodecanoyl-[acyl-carrier-protein]:NADP+ oxidoreductase | NADP + D-3-Hydroxydodecanoyl-[acp] ⇌ NADPH + 3-oxododecanoyl-acp | cytosol_0 | 1.1.1.100, 2.3.1.85, 2.3.1.86 | Lelliottia_amnigena_S32_bc32__testmultiplegenomes.RAST.CDS.656 or Lelliottia_amnigena_S32_bc32__testmultiplegenomes.RAST.CDS.655 | -
rxn05345_c0: dodecanoyl acyl carrier protein malonyl acyl carrier protein C acyltransferase decarboxylating | Dodecanoyl-ACP + Malonyl-acyl-carrierprotein- → CO2 + 3-oxotetradecanoyl-acp + ACP | cytosol_0 | 2.3.1.179, 2.3.1.180, 2.3.1.41 | Lelliottia_amnigena_S32_bc32__testmultiplegenomes.RAST.CDS.4429 or Lelliottia_amnigena_S32_bc32__testmultiplegenomes.RAST.CDS.653 | -
rxn05342_c0: 3R 3 Hydroxytetradecanoyl acyl carrier protein NADP plus oxidoreductase | NADP + HMA ⇌ NADPH + 3-oxotetradecanoyl-acp | cytosol_0 | 1.1.1.100, 2.3.1.85, 2.3.1.86 | Lelliottia_amnigena_S32_bc32__testmultiplegenomes.RAST.CDS.656 or Lelliottia_amnigena_S32_bc32__testmultiplegenomes.RAST.CDS.655 | -
rxn05344_c0: Tetradecanoyl acyl carrier protein malonyl acyl carrier protein C acyltransferase decarboxylating | Myristoyl-ACP + Malonyl-acyl-carrierprotein- → CO2 + 3-oxohexadecanoyl-acp + ACP | cytosol_0 | 2.3.1.179, 2.3.1.180, 2.3.1.41 | Lelliottia_amnigena_S32_bc32__testmultiplegenomes.RAST.CDS.4429 or Lelliottia_amnigena_S32_bc32__testmultiplegenomes.RAST.CDS.653 | -
rxn05336_c0: (3R)-3-Hydroxypalmitoyl-[acyl-carrier-protein]:NADP+ oxidoreductase | NADP + R-3-hydroxypalmitoyl-acyl-carrierprotein- ⇌ NADPH + 3-oxohexadecanoyl-acp | cytosol_0 | 1.1.1.100, 2.3.1.85, 2.3.1.86 | Lelliottia_amnigena_S32_bc32__testmultiplegenomes.RAST.CDS.656 or Lelliottia_amnigena_S32_bc32__testmultiplegenomes.RAST.CDS.655 | -
rxn05329_c0: (3R)-3-Hydroxybutanoyl-[acyl-carrier-protein] hydro-lyase | (R)-3-Hydroxybutanoyl-[acyl-carrier protein] ⇌ H2O + But-2-enoyl-[acyl-carrier protein] | cytosol_0 | 4.2.1.58 | (Lelliottia_amnigena_S32_bc32__testmultiplegenomes.RAST.CDS.1655 or Lelliottia_amnigena_S32_bc32__testmultiplegenomes.RAST.CDS.1654) or Lelliottia_amnigena_S32_bc32__testmultiplegenomes.RAST.CDS.838 | -
rxn05322_c0: Butyryl acyl carrier protein malonyl CoA C acyltransferasedecarboxylating oxoacyl and enoyl reducing | NADH + 2 H+ + But-2-enoyl-[acyl-carrier protein] → NAD + Butyryl-ACP | cytosol_0 | 1.3.1.9, 2.3.1.86 | Lelliottia_amnigena_S32_bc32__testmultiplegenomes.RAST.CDS.5386 | -
rxn05335_c0: (3R)-3-Hydroxypalmitoyl-[acyl-carrier-protein] hydro-lyase | HMA ⇌ H2O + (2E)-Tetradecenoyl-[acp] | cytosol_0 | 2.3.1.85, 2.3.1.86, 4.2.1.59 | Lelliottia_amnigena_S32_bc32__testmultiplegenomes.RAST.CDS.838 | -
rxn05323_c0: Tetradecanoyl acyl carrier protein malonyl CoA C acyltransferasedecarboxylating oxoacyl and enoyl reducing | NADH + 2 H+ + (2E)-Tetradecenoyl-[acp] → NAD + Myristoyl-ACP | cytosol_0 | 1.3.1.9, 2.3.1.86 | Lelliottia_amnigena_S32_bc32__testmultiplegenomes.RAST.CDS.5386 | -
rxn05330_c0: (3R)-3-Hydroxybutanoyl-[acyl-carrier-protein] hydro-lyase | D-3-Hydroxyhexanoyl-[acp] ⇌ H2O + (2E)-Hexenoyl-[acp] | cytosol_0 | 2.3.1.85, 2.3.1.86, 4.2.1.58 | (Lelliottia_amnigena_S32_bc32__testmultiplegenomes.RAST.CDS.1655 or Lelliottia_amnigena_S32_bc32__testmultiplegenomes.RAST.CDS.1654) or Lelliottia_amnigena_S32_bc32__testmultiplegenomes.RAST.CDS.838 | -
rxn05326_c0: Hexanoyl acyl carrier protein malonyl CoA C acyltransferasedecarboxylating oxoacyl and enoyl reducing | NADH + H+ + (2E)-Hexenoyl-[acp] → NAD + Hexanoyl-ACP | cytosol_0 | 1.3.1.9, 2.3.1.86 | Lelliottia_amnigena_S32_bc32__testmultiplegenomes.RAST.CDS.5386 | -
rxn00947_c0: Palmitate:CoA ligase (AMP-forming) | ATP + CoA + Palmitate → PPi + AMP + H+ + Palmitoyl-CoA | cytosol_0 | 6.2.1.3 | Lelliottia_amnigena_S32_bc32__testmultiplegenomes.RAST.CDS.269 or Lelliottia_amnigena_S32_bc32__testmultiplegenomes.RAST.CDS.5145 | -
rxn05331_c0: (3R)-3-Hydroxybutanoyl-[acyl-carrier-protein] hydro-lyase | D-3-Hydroxydodecanoyl-[acp] ⇌ H2O + (2E)-Dodecenoyl-[acp] | cytosol_0 | 2.3.1.85, 2.3.1.86, 4.2.1.58 | (Lelliottia_amnigena_S32_bc32__testmultiplegenomes.RAST.CDS.1655 or Lelliottia_amnigena_S32_bc32__testmultiplegenomes.RAST.CDS.1654) or Lelliottia_amnigena_S32_bc32__testmultiplegenomes.RAST.CDS.838 | -
rxn05324_c0: Dodecanoyl acyl carrier protein malonyl CoA C acyltransferasedecarboxylating oxoacyl and enoyl reducing | NADH + 2 H+ + (2E)-Dodecenoyl-[acp] → NAD + Dodecanoyl-ACP | cytosol_0 | 1.3.1.9, 2.3.1.86 | Lelliottia_amnigena_S32_bc32__testmultiplegenomes.RAST.CDS.5386 | -
rxn00533_c0: Acetyl-CoA:carbon-dioxide ligase (ADP-forming) | ATP + Acetyl-CoA + H2CO3 → ADP + Phosphate + H+ + Malonyl-CoA | cytosol_0 | 6.4.1.2 | Lelliottia_amnigena_S32_bc32__testmultiplegenomes.RAST.CDS.1649 or (Lelliottia_amnigena_S32_bc32__testmultiplegenomes.RAST.CDS.4438 or Lelliottia_amnigena_S32_bc32__testmultiplegenomes.RAST.CDS.4439) | -
rxn05332_c0: (3R)-3-Hydroxypalmitoyl-[acyl-carrier-protein] hydro-lyase | R-3-hydroxypalmitoyl-acyl-carrierprotein- ⇌ H2O + (2E)-Hexadecenoyl-[acp] | cytosol_0 | 2.3.1.85, 2.3.1.86, 4.2.1.61 | (Lelliottia_amnigena_S32_bc32__testmultiplegenomes.RAST.CDS.1654 or Lelliottia_amnigena_S32_bc32__testmultiplegenomes.RAST.CDS.1655) or Lelliottia_amnigena_S32_bc32__testmultiplegenomes.RAST.CDS.838 | -
rxn05328_c0: Hexadecanoyl acyl carrier protein malonyl CoA C acyltransferasedecarboxylating oxoacyl and enoyl reducing | NADH + H+ + (2E)-Hexadecenoyl-[acp] → NAD + hexadecanoyl-acp | cytosol_0 | 1.3.1.9, 2.3.1.86 | Lelliottia_amnigena_S32_bc32__testmultiplegenomes.RAST.CDS.5386 | -
rxn05333_c0: (3R)-3-Hydroxybutanoyl-[acyl-carrier-protein] hydro-lyase | (R)-3-Hydroxydecanoyl-[acyl-carrier protein] ⇌ H2O + H+ + (2E)-Decenoyl-[acp] | cytosol_0 | 2.3.1.85, 2.3.1.86, 4.2.1.58 | Lelliottia_amnigena_S32_bc32__testmultiplegenomes.RAST.CDS.838 | -
rxn05327_c0: Decanoyl acyl carrier protein malonyl CoA C acyltransferasedecarboxylating oxoacyl and enoyl reducing | NADH + 2 H+ + (2E)-Decenoyl-[acp] → NAD + Decanoyl-ACP | cytosol_0 | 1.3.1.9, 2.3.1.86 | Lelliottia_amnigena_S32_bc32__testmultiplegenomes.RAST.CDS.5386 | -
rxn07455_c0: decenoyl-[acyl-carrier-protein] delta2-trans-delta3-cis-isomerase | (2E)-Decenoyl-[acp] ⇌ cis-3-Decenoyl-[acyl-carrier protein] | cytosol_0 | 5.3.3.14 | Lelliottia_amnigena_S32_bc32__testmultiplegenomes.RAST.CDS.838 or Lelliottia_amnigena_S32_bc32__testmultiplegenomes.RAST.CDS.838 | -